Iron-sulfur cluster biosynthesis in Pseudomonas segetis

Class: Cofactor biosynthesis. Proteins placed by automatic annotation (unreviewed entries).

Member: cysteine desulfurase (EC 2.8.1.7). Genes: iscS (SAMN05216255_0392, A0A238ZFD5)
  (sulfur carrier)-H + L-cysteine = (sulfur carrier)-SH + L-alanine [RHEA:43892]
